A KEGG organism pathway
Organism: Pseudomonas paraeruginosa PA7 (Prokaryotes > Bacteria > other Gammaproteobacteria > Pseudomonas)
The steps and any description are KEGG's general ones. This genome's genes are matched to them by orthology.

Reaction sequence 1
Step 1: L-Aspartate => 4-Phospho-L-aspartate. ATP + L-Aspartate <=> ADP + 4-Phospho-L-aspartate (R00480, EC 2.7.2.4). Catalysed by aspartate kinase: PSPA7_4611.
Step 2: 4-Phospho-L-aspartate => L-Aspartate 4-semialdehyde. L-Aspartate 4-semialdehyde + Orthophosphate + NADP+ <=> 4-Phospho-L-aspartate + NADPH + H+ (R02291, EC 1.2.1.11). Catalysed by aspartate-semialdehyde dehydrogenase: asd (PSPA7_2016).
Step 3: L-Aspartate 4-semialdehyde => (2S,4S)-4-Hydroxy-2,3,4,5-tetrahydrodipicolinate. L-Aspartate 4-semialdehyde + Pyruvate <=> (2S,4S)-4-Hydroxy-2,3,4,5-tetrahydrodipicolinate + H2O (R10147, EC 4.3.3.7). Catalysed by 4-hydroxy-tetrahydrodipicolinate synthase: PSPA7_0309, dapA (PSPA7_4387).
Step 4: (2S,4S)-4-Hydroxy-2,3,4,5-tetrahydrodipicolinate => 2,3,4,5-Tetrahydrodipicolinate. 2,3,4,5-Tetrahydrodipicolinate + NAD+ + H2O <=> (2S,4S)-4-Hydroxy-2,3,4,5-tetrahydrodipicolinate + NADH + H+ (R04198, EC 1.17.1.8). Catalysed by 4-hydroxy-tetrahydrodipicolinate reductase: dapB (PSPA7_5479). Alternatively: 2,3,4,5-Tetrahydrodipicolinate + NADP+ + H2O <=> (2S,4S)-4-Hydroxy-2,3,4,5-tetrahydrodipicolinate + NADPH + H+ (R04199, EC 1.17.1.8). Catalysed by 4-hydroxy-tetrahydrodipicolinate reductase: dapB.
Step 5: 2,3,4,5-Tetrahydrodipicolinate => N-Succinyl-2-L-amino-6-oxoheptanedioate. Succinyl-CoA + 2,3,4,5-Tetrahydrodipicolinate + H2O <=> CoA + N-Succinyl-2-L-amino-6-oxoheptanedioate (R04365, EC 2.3.1.117). Catalysed by 2,3,4,5-tetrahydropyridine-2,6-dicarboxylate N-succinyltransferase: dapD (PSPA7_1473).
Step 6: N-Succinyl-2-L-amino-6-oxoheptanedioate <=> N-Succinyl-LL-2,6-diaminoheptanedioate. N-Succinyl-LL-2,6-diaminoheptanedioate + 2-Oxoglutarate <=> N-Succinyl-2-L-amino-6-oxoheptanedioate + L-Glutamate (R04475, EC 2.6.1.17). Catalysed by acetylornithine/N-succinyldiaminopimelate aminotransferase: PSPA7_0632; N-succinyldiaminopimelate aminotransferase: PSPA7_1480.
Step 7: N-Succinyl-LL-2,6-diaminoheptanedioate => LL-2,6-Diaminoheptanedioate. N-Succinyl-LL-2,6-diaminoheptanedioate + H2O <=> Succinate + LL-2,6-Diaminoheptanedioate (R02734, EC 3.5.1.18). Catalysed by succinyl-diaminopimelate desuccinylase: dapE (PSPA7_4217).
Step 8: LL-2,6-Diaminoheptanedioate <=> meso-2,6-Diaminoheptanedioate (R02735, EC 5.1.1.7). Catalysed by diaminopimelate epimerase: dapF (PSPA7_6021).
Step 9: meso-2,6-Diaminoheptanedioate => L-Lysine. meso-2,6-Diaminoheptanedioate <=> L-Lysine + CO2 (R00451, EC 4.1.1.20). Catalysed by diaminopimelate decarboxylase: lysA (PSPA7_6020).

Further reactions
2-Oxoadipate <=> L-2-Aminoadipate. L-2-Aminoadipate + 2-Oxoglutarate <=> 2-Oxoadipate + L-Glutamate (R01939, EC 2.6.1.39). Catalysed by 2-aminoadipate transaminase: PSPA7_3618.
meso-2,6-Diaminoheptanedioate => UDP-N-acetylmuramoyl-L-alanyl-gamma-D-glutamyl-meso-2,6-diaminopimelate. ATP + UDP-N-acetylmuramoyl-L-alanyl-D-glutamate + meso-2,6-Diaminoheptanedioate <=> ADP + Orthophosphate + UDP-N-acetylmuramoyl-L-alanyl-gamma-D-glutamyl-meso-2,6-diaminopimelate (R02788, EC 6.3.2.13). Catalysed by UDP-N-acetylmuramoyl-L-alanyl-D-glutamate--2,6-diaminopimelate ligase: murE (PSPA7_4989).
UDP-N-acetylmuramoyl-L-alanyl-gamma-D-glutamyl-meso-2,6-diaminopimelate => UDP-N-acetylmuramoyl-L-alanyl-D-glutamyl-6-carboxy-L-lysyl-D-alanyl-D-alanine. ATP + UDP-N-acetylmuramoyl-L-alanyl-gamma-D-glutamyl-meso-2,6-diaminopimelate + D-Alanyl-D-alanine <=> ADP + Orthophosphate + UDP-N-acetylmuramoyl-L-alanyl-D-glutamyl-6-carboxy-L-lysyl-D-alanyl-D-alanine (R04617, EC 6.3.2.10). Catalysed by UDP-N-acetylmuramoyl-tripeptide--D-alanyl-D-alanine ligase: murF (PSPA7_4988).
L-Homoserine <=> L-Aspartate 4-semialdehyde. L-Homoserine + NAD+ <=> L-Aspartate 4-semialdehyde + NADH + H+ (R01773, EC 1.1.1.3). Catalysed by homoserine dehydrogenase: hom (PSPA7_1383).
L-Homoserine <=> L-Aspartate 4-semialdehyde. L-Homoserine + NADP+ <=> L-Aspartate 4-semialdehyde + NADPH + H+ (R01775, EC 1.1.1.3). Catalysed by homoserine dehydrogenase: hom.

Other genes on the map
PSPA7_3096: diaminopimelate decarboxylase [K28705; EC 4.1.1.-]

Name of this pathway: Lysine biosynthesis - Pseudomonas paraeruginosa PA7
KEGG pathway pap00300
Class: Metabolism > Amino acid metabolism

Modules complete in this genome
Lysine biosynthesis, succinyl-DAP pathway, aspartate => lysine (M00016)
